UDP-alpha-D-glucuronate biosynthesis in Legionella feeleii

Class: Nucleotide-sugar biosynthesis. Proteins placed by automatic annotation (unreviewed entries).

Sub-pathway: UDP-alpha-D-glucuronate from UDP-alpha-D-glucose
Step 1 of 1: UDP-glucose 6-dehydrogenase (EC 1.1.1.22). Genes: ugd (Lfee_1787, A0A0W0TMW0)
  UDP-alpha-D-glucose + 2 NAD(+) + H2O = UDP-alpha-D-glucuronate + 2 NADH + 3 H(+) [RHEA:23596]
